Thiamine metabolism - Flagellimonas ulvae
KEGG pathway fue00730
Organism: Flagellimonas ulvae (Prokaryotes > Bacteria > Bacteroidota > Flagellimonas)
Genes are placed on KEGG's reference pathway by orthology. The organism may not use every step.
Only part of this genome's gene assignments is listed here.
Class: Metabolism > Metabolism of cofactors and vitamins

## Reactions
- Thiamin monophosphate => Thiamin diphosphate. ATP + Thiamin monophosphate <=> ADP + Thiamin diphosphate (R00617, EC 2.7.4.16). Catalysed by thiamine-monophosphate kinase: thiL (ACOKFD_13015).
